Organism: Streptomyces sporangiiformans. Proteins placed by automatic annotation (unreviewed entries).

Other members. Genes: pafA (FGD71_020230, A0A505D7G5)

Pathway: protein pupylation (protein modification) in Streptomyces sporangiiformans.
